Organism: Capnocytophaga cynodegmi. Proteins placed by automatic annotation (unreviewed entries).

Sub-pathway: glutaryl-CoA from L-lysine
Step 6 of 6: dihydrolipoyllysine-residue succinyltransferase (EC 2.3.1.61). Genes: sucB (CCYN2B_60094, A0A0B7HJ99)
  N(6)-[(R)-dihydrolipoyl]-L-lysyl-[protein] + succinyl-CoA = N(6)-[(R)-S(8)-succinyldihydrolipoyl]-L-lysyl-[protein] + CoA [RHEA:15213]

Pathway: L-lysine degradation via saccharopine pathway (amino-acid degradation) in Capnocytophaga cynodegmi.
